superpathway of fatty acid biosynthesis

Organism: Oryza sativa japonica Nipponbare
Source: RiceCyc 3.0 (computationally predicted pathway/genome database)

Identifier: PWY0-881
Pathway class: Fatty Acid Biosynthesis
Sub-pathways: fatty acid elongation -- saturated; fatty acid biosynthesis - initial steps; fatty acid  elongation -- unsaturated II

Reaction steps:
[fatty acid biosynthesis - initial steps]
1. ATP + acetyl-CoA + HCO3- + H+ => ADP + phosphate + malonyl-CoA (EC 6.4.1.2; ACETYL-COA-CARBOXYLTRANSFER-RXN)
   enzyme: acetyl-CoA carboxylase, encoded by LOC_Os05g22940.1 (LOC_OS05G22940.1)
   enzyme: unnamed (annotated "FASYN-INITIAL-PWY"), encoded by LOC_Osp1g00440.1 (LOC_OSP1G00440.1)
2. malonyl-CoA + acyl carrier protein => coenzyme A + a malonyl-ACP (EC 2.3.1.39; MALONYL-COA-ACP-TRANSACYL-RXN)
   enzyme: [acyl-carrier protein] S-malonyltransferase, encoded by LOC_Os03g18590.1 (LOC_OS03G18590.1)
3. a malonyl-ACP => an acetyl-ACP + CO2 (EC 2.3.1.41; MALONYL-ACPDECARBOX-RXN)
   enzyme: 3-oxoacyl-[acyl-carrier protein] synthase, encoded by LOC_Os04g55060.1 (LOC_OS04G55060.1)
4. acetyl-CoA + acyl carrier protein => coenzyme A + an acetyl-ACP (EC 2.3.1.38; ACP-S-ACETYLTRANSFER-RXN)
   no enzyme is linked to this step in the database
5. an acetyl-ACP + a malonyl-ACP => an acyl carrier protein + an acetoacetyl-ACP + CO2 (EC 2.3.1.41; 3-OXOACYL-ACP-SYNTH-BASE-RXN)
   enzyme: 3-oxoacyl-[acyl-carrier protein] synthase, encoded by LOC_Os04g55060.1 (LOC_OS04G55060.1), LOC_Os10g34360.1 (LOC_OS10G34360.1), LOC_Os10g33370.1 (LOC_OS10G33370.1), LOC_Os10g07010.1 (LOC_OS10G07010.1), LOC_Os07g42420.1 (LOC_OS07G42420.1), LOC_Os07g22850.1 (LOC_OS07G22850.1), LOC_Os06g39750.1 (LOC_OS06G39750.1), LOC_Os06g15250.1 (LOC_OS06G15250.1), LOC_Os06g15170.1 (LOC_OS06G15170.1), LOC_Os06g15020.1 (LOC_OS06G15020.1), LOC_Os06g14810.1 (LOC_OS06G14810.1), LOC_Os05g49900.1 (LOC_OS05G49900.1), LOC_Os05g49290.1 (LOC_OS05G49290.1), LOC_Os04g02640.1 (LOC_OS04G02640.1), LOC_Os03g26620.1 (LOC_OS03G26620.1), LOC_Os03g26530.1 (LOC_OS03G26530.1), LOC_Os03g14170.1 (LOC_OS03G14170.1), LOC_Os03g12030.1 (LOC_OS03G12030.1), LOC_Os03g08360.1 (LOC_OS03G08360.1), LOC_Os02g56860.1 (LOC_OS02G56860.1), LOC_Os02g49920.1 (LOC_OS02G49920.1), LOC_Os02g11070.1 (LOC_OS02G11070.1), LOC_Os01g34560.1 (LOC_OS01G34560.1)
   follows step 3
6. acetyl-CoA + a malonyl-ACP => an acetoacetyl-ACP + coenzyme A + CO2 (EC 2.3.1.-; 3-OXOACYL-ACP-COA-SYNTHIII-RXN)
   no enzyme is linked to this step in the database
   follows step 2
[fatty acid elongation -- saturated]
7. an acyl-ACP + a malonyl-ACP => acyl carrier protein + a β-ketoacyl-ACP + CO2 (EC 2.3.1.41; 3-OXOACYL-ACP-SYNTH-RXN)
   enzyme: 3-oxoacyl-[acyl-carrier protein] synthase, encoded by LOC_Os04g55060.1 (LOC_OS04G55060.1), LOC_Os10g34360.1 (LOC_OS10G34360.1), LOC_Os10g33370.1 (LOC_OS10G33370.1), LOC_Os10g07010.1 (LOC_OS10G07010.1), LOC_Os07g42420.1 (LOC_OS07G42420.1), LOC_Os07g22850.1 (LOC_OS07G22850.1), LOC_Os06g39750.1 (LOC_OS06G39750.1), LOC_Os06g15250.1 (LOC_OS06G15250.1), LOC_Os06g15170.1 (LOC_OS06G15170.1), LOC_Os06g15020.1 (LOC_OS06G15020.1), LOC_Os06g14810.1 (LOC_OS06G14810.1), LOC_Os05g49900.1 (LOC_OS05G49900.1), LOC_Os05g49290.1 (LOC_OS05G49290.1), LOC_Os04g02640.1 (LOC_OS04G02640.1), LOC_Os03g26620.1 (LOC_OS03G26620.1), LOC_Os03g26530.1 (LOC_OS03G26530.1), LOC_Os03g14170.1 (LOC_OS03G14170.1), LOC_Os03g12030.1 (LOC_OS03G12030.1), LOC_Os03g08360.1 (LOC_OS03G08360.1), LOC_Os02g56860.1 (LOC_OS02G56860.1), LOC_Os02g49920.1 (LOC_OS02G49920.1), LOC_Os02g11070.1 (LOC_OS02G11070.1), LOC_Os01g34560.1 (LOC_OS01G34560.1)
8. NADPH + a β-ketoacyl-ACP => a D-3-hydroxy-acyl-ACP + NADP+ (EC 1.1.1.100; 3-OXOACYL-ACP-REDUCT-RXN)
   enzyme: 3-oxoacyl-[acyl-carrier protein] reductase, encoded by LOC_Os04g30760.1 (LOC_OS04G30760.1), LOC_Os02g30060.1 (LOC_OS02G30060.1)
   enzyme: unnamed (annotated "FASYN-INITIAL-PWY"), encoded by LOC_Os12g13930.1 (LOC_OS12G13930.1)
9. a D-3-hydroxy-acyl-ACP => a trans-Δ2-enoyl-acyl-ACP + H2O (EC 4.2.1.60; 3-HYDROXYDECANOYL-ACP-DEHYDR-RXN)
   no enzyme is linked to this step in the database
10. NADH + a trans-Δ2-enoyl-acyl-ACP => an acyl-ACP + NAD+ (EC 1.3.1.9; ENOYL-ACP-REDUCT-NADH-RXN)
   enzyme: enoyl-[acyl-carrier protein] reductase (NADH), encoded by LOC_Os08g23810.1 (LOC_OS08G23810.1), LOC_Os09g10600.1 (LOC_OS09G10600.1)
11. NADPH + a trans-Δ2-enoyl-acyl-ACP => an acyl-ACP + NADP+ (EC 1.3.1.10; ENOYL-ACP-REDUCT-NADPH-RXN)
   no enzyme is linked to this step in the database
   follows step 9
[fatty acid  elongation -- unsaturated II]
12. β-hydroxydecanoyl-ACP => trans-Δ2-decenoyl-ACP + H2O (EC 4.2.1.60; FABAUNSATDEHYDR-RXN)
   no enzyme is linked to this step in the database
13. trans-Δ2-decenoyl-ACP => cis-Δ3-decenoyl-ACP (TRANS-2-DECENOYL-ACP-ISOM-RXN)
   no enzyme is linked to this step in the database
14. cis-Δ3-decenoyl-ACP + a malonyl-ACP => β-keto-cis-Δ5-dodecenoyl-ACP + acyl carrier protein + CO2 (EC 2.3.1.179, 2.3.1.41; RXN0-2141)
   enzyme: 3-oxoacyl-[acyl-carrier protein] synthase, encoded by LOC_Os10g34360.1 (LOC_OS10G34360.1), LOC_Os10g33370.1 (LOC_OS10G33370.1), LOC_Os10g07010.1 (LOC_OS10G07010.1), LOC_Os07g42420.1 (LOC_OS07G42420.1), LOC_Os07g22850.1 (LOC_OS07G22850.1), LOC_Os06g39750.1 (LOC_OS06G39750.1), LOC_Os06g15250.1 (LOC_OS06G15250.1), LOC_Os06g15170.1 (LOC_OS06G15170.1), LOC_Os06g15020.1 (LOC_OS06G15020.1), LOC_Os06g14810.1 (LOC_OS06G14810.1), LOC_Os05g49900.1 (LOC_OS05G49900.1), LOC_Os05g49290.1 (LOC_OS05G49290.1), LOC_Os04g02640.1 (LOC_OS04G02640.1), LOC_Os03g26620.1 (LOC_OS03G26620.1), LOC_Os03g26530.1 (LOC_OS03G26530.1), LOC_Os03g14170.1 (LOC_OS03G14170.1), LOC_Os03g12030.1 (LOC_OS03G12030.1), LOC_Os03g08360.1 (LOC_OS03G08360.1), LOC_Os02g56860.1 (LOC_OS02G56860.1), LOC_Os02g49920.1 (LOC_OS02G49920.1), LOC_Os02g11070.1 (LOC_OS02G11070.1), LOC_Os01g34560.1 (LOC_OS01G34560.1)
15. β-keto-cis-Δ5-dodecenoyl-ACP + NADPH => β-hydroxy-cis-Δ5-dodecenoyl-ACP + NADP+ (EC 1.1.1.100; RXN0-2142)
   no enzyme is linked to this step in the database
16. β-hydroxy-cis-Δ5-dodecenoyl-ACP => H2O + trans-Δ3-cis-Δ5-dodecenoyl-ACP (EC 4.2.1.59; RXN0-2144)
   no enzyme is linked to this step in the database
17. trans-Δ3-cis-Δ5-dodecenoyl-ACP + NADPH => NADP+ + cis-Δ5-dodecenoyl-ACP (EC 1.3.1.9; RXN0-2145)
   no enzyme is linked to this step in the database

Genes (31): LOC_Os05g22940.1, LOC_Osp1g00440.1, LOC_Os03g18590.1, LOC_Os04g55060.1, LOC_Os10g34360.1, LOC_Os10g33370.1, LOC_Os10g07010.1, LOC_Os07g42420.1, LOC_Os07g22850.1, LOC_Os06g39750.1, LOC_Os06g15250.1, LOC_Os06g15170.1, LOC_Os06g15020.1, LOC_Os06g14810.1, LOC_Os05g49900.1, LOC_Os05g49290.1, LOC_Os04g02640.1, LOC_Os03g26620.1, LOC_Os03g26530.1, LOC_Os03g14170.1, LOC_Os03g12030.1, LOC_Os03g08360.1, LOC_Os02g56860.1, LOC_Os02g49920.1, LOC_Os02g11070.1, LOC_Os01g34560.1, LOC_Os04g30760.1, LOC_Os02g30060.1, LOC_Os12g13930.1, LOC_Os08g23810.1, LOC_Os09g10600.1
